Organism: Rattus norvegicus

Inferred computationally, by protein orthology, from the curated human pathway; names of forms and residue numbers follow that pathway's proteins.

Steps in order:

Reaction 1: IKKbeta is activated
Reaction: NGF ligand:p75NTR:Phospho-IRAK1:TRAF6:p62:IKK-beta [plasma membrane] + 4 ATP [cytosol] -> NGF ligand:p75NTR:Phospho-IRAK1:TRAF6:p62:Phospho-IKK-beta [plasma membrane] + 4 ADP [cytosol]
Catalysed by: NGF ligand:p75NTR:Phospho-IRAK1:TRAF6:p62:IKK-beta [plasma membrane], protein serine/threonine kinase activity (active unit: PRKCI) (EC 2.7.11.-)
Where:
  NGF ligand:p75NTR:Phospho-IRAK1:TRAF6:p62:IKK-beta = complex of IKBKB dimer, NGF ligand:p75NTR:Phospho-IRAK1:TRAF6:p62
  IKBKB dimer = complex of 2 IKBKB
  NGF ligand:p75NTR:Phospho-IRAK1:TRAF6:p62 = complex of NGF ligand:p75NTR:Phospho-IRAK1:TRAF6, SQSTM1
  NGF ligand:p75NTR:Phospho-IRAK1:TRAF6 = complex of mature NGF homodimer:p75NTR, TRAF6, p-S,T-IRAK1 (Irak1)
  mature NGF homodimer:p75NTR = complex of NGFR, beta-NGF homodimer
  beta-NGF homodimer = complex of 2 beta-NGF
  p-S,T-IRAK1 (Irak1): with O-phospho-L-serine, O-phospho-L-threonine
  NGF ligand:p75NTR:Phospho-IRAK1:TRAF6:p62:Phospho-IKK-beta = complex of mature NGF homodimer:p75NTR, SQSTM1, TRAF6, Phospho-IKK-beta homdimer, p-S,T-IRAK1 (Irak1)
  Phospho-IKK-beta homdimer = complex of 2 p-S177,S181-IKBKB (Ikbkb)
  p-S177,S181-IKBKB (Ikbkb): with O-phospho-L-serine at 177, O-phospho-L-serine at 181
Evidence (PubMed): 10022904
Follows, from another pathway: IKK-beta is recruited
Followed by: step 2

Reaction 2: IKKbeta phosphorylates IkB causing NF-kB to dissociate
Reaction: 2 ATP + IkB(alpha):NF-kB complex -> phospho-Nfkbia {O-phospho-L-serine at 32, O-phospho-L-serine at 36} + NFKB1(1-433):RELA + 2 ADP
Takes place in: cytosol
Catalysed by: NGF ligand:p75NTR:Phospho-IRAK1:TRAF6:p62:Phospho-IKK-beta [plasma membrane], protein serine/threonine kinase activity (active unit: Phospho-IKK-beta homdimer) (EC 2.7.11.-)
Where:
  IkB(alpha):NF-kB complex = complex of NFKBIA, NFKB1(1-433):RELA
  NFKB1(1-433):RELA = complex of RELA, NFKB1(1-433)
Evidence (PubMed): 9252186
Followed by: step 4, step 3

Reaction 3: IkB is ubiquitinated and degraded
Reaction: ubiquitin + phospho-Nfkbia {O-phospho-L-serine at 32, O-phospho-L-serine at 36} -> Ubiquitinated phospho-IkB
Takes place in: cytosol
Where:
  ubiquitin = any of Uba52(1-76), Ubc(1-76), UBB(1-76), Rps27a(1-76)
  Ubiquitinated phospho-IkB = complex of ubiquitin, phospho-Nfkbia {O-phospho-L-serine at 32, O-phospho-L-serine at 36}
Evidence (PubMed): 8550590

Reaction 4: NF-kB migrates to the nucleus and turns on transcription
Reaction: NFKB1(1-433):RELA [cytosol] -> NFKB1(1-433):RELA [nucleoplasm]
Evidence (PubMed): 15496460
Follows, from another pathway: p-S177,S181-IKKB:IKKA:pUb-NEMO phosphorylates IkB-alpha:NF-kB

Members (13): Ikbkb, Irak1, Nfkb1, Nfkbia, Ngf, Ngfr, Rela, Rps27a, Sqstm1, Traf6, Uba52, Ubb, Ubc

These steps make up the pathway: NF-kB is activated and signals survival
Reactome R-RNO-209560

Parent pathway: p75NTR signals via NF-kB

Evidence (PubMed): 16187223